Organism: Oryza brachyantha
Source: MapMan bin assignment (PLAZA 5.0)

Genes assigned to this bin (1):
- OB04G27080

MapMan bin: External stimuli response > virus > virus movement > plasmodesmal protein (PDLP)
Identifier: 26.11.1.1
Parent bin: External stimuli response > virus > virus movement
